phenylpropanoid biosynthesis, initial reactions

Organism: Solanum tuberosum
Source: PotatoCyc table of 20230103 (computationally predicted pathway/genome database)

Reactions in order:
1. L-phenylalanine => trans-cinnamate + ammonium (EC 4.3.1.25, 4.3.1.24; PHENYLALANINE-AMMONIA-LYASE-RXN)
   enzyme: phenylalanine ammonia-lyase, encoded by Soltu.DM.03G004870, Soltu.DM.03G004900, Soltu.DM.03G004920, Soltu.DM.03G011440, Soltu.DM.03G011450, Soltu.DM.03G011460, Soltu.DM.03G011480, Soltu.DM.03G011490, Soltu.DM.05G017030, Soltu.DM.05G026870, Soltu.DM.09G005690, Soltu.DM.09G005700, Soltu.DM.09G005710, Soltu.DM.09G005720, Soltu.DM.10G005900, Soltu.DM.10G020990, Soltu.DM.S001510, Soltu.DM.S001520
2. H+ + trans-cinnamate + dioxygen + NADPH => H2O + NADP+ + 4-coumarate (EC 1.14.13.11; TRANS-CINNAMATE-4-MONOOXYGENASE-RXN)
   enzyme: cinnamate 4-hydroxylase, encoded by Soltu.DM.05G019180, Soltu.DM.06G032850, Soltu.DM.06G032860

Genes (21): Soltu.DM.03G004870, Soltu.DM.03G004900, Soltu.DM.03G004920, Soltu.DM.03G011440, Soltu.DM.03G011450, Soltu.DM.03G011460, Soltu.DM.03G011480, Soltu.DM.03G011490, Soltu.DM.05G017030, Soltu.DM.05G026870, Soltu.DM.09G005690, Soltu.DM.09G005700, Soltu.DM.09G005710, Soltu.DM.09G005720, Soltu.DM.10G005900, Soltu.DM.10G020990, Soltu.DM.S001510, Soltu.DM.S001520, Soltu.DM.05G019180, Soltu.DM.06G032850, Soltu.DM.06G032860

Identifier: PWY1F-467
Pathway class: Cinnamate Biosynthesis
Linked pathways: 4-coumarate -> free phenylpropanoid acid biosynthesis -> phenylpropanoid biosynthesis -> flavonoid biosynthesis
Evidence in the reference record: experimental
References: PMID 15276452, 9449848, 9235908

Summary (from the reference record of this pathway):
The enzyme catalyzing the reaction from phenylalanin to trans-cinnamate, i.e. phenylalanine ammonia-lyase (PAL) has been characterized in Arabidopsis thaliana [PMID 15276452]. The next step is catalyzed by a cytochrome P450 dependent monooxygenase, i.e. cinnamate-4-hydroxylase that has been found together with its corresponding reductase in Arabidopsis. Its molecular function has been confirmed as recombinant proteins in yeast [PMID 9449848] [PMID 9235908]. Coumarate is a branching compound that gives rise to a variety of secondary compounds such as flavonoids, stilbenes and lignin.
